Pathway: D-Amino acid metabolism - Paenibacillus aurantius
KEGG pathway paun00470
Organism: Paenibacillus aurantius (Prokaryotes > Bacteria > Bacilli > Paenibacillus)
The steps and any description are KEGG's general ones. This genome's genes are matched to them by orthology.
Class: Metabolism > Metabolism of other amino acids

Reactions
D-Ornithine <=> 5-Amino-2-oxopentanoic acid. D-Ornithine + 2-Oxo acid <=> 5-Amino-2-oxopentanoic acid + D-Amino acid (R02459, EC 2.6.1.21). Catalysed by D-alanine transaminase: dat (MJA45_18910).
D-Arginine <=> 5-Guanidino-2-oxopentanoate. D-Arginine + 2-Oxo acid <=> 5-Guanidino-2-oxopentanoate + D-Amino acid (R02924, EC 2.6.1.21). Catalysed by D-alanine transaminase: dat.
L-Arginine <=> D-Arginine (R00567, EC 5.1.1.10). Catalysed by amino-acid racemase: MJA45_04115.
L-Alanine <=> D-Alanine (R00401, EC 5.1.1.1). Catalysed by alanine racemase: alr (MJA45_22780).
D-Alanine <=> Pyruvate. D-Alanine + 2-Oxoglutarate <=> Pyruvate + D-Glutamate (R01148, EC 2.6.1.21). Catalysed by D-alanine transaminase: dat.
D-Alanine => D-Alanyl-D-alanine. ATP + 2 D-Alanine <=> ADP + Orthophosphate + D-Alanyl-D-alanine (R01150, EC 6.3.2.4). Catalysed by D-alanine-D-alanine ligase: MJA45_03390.
D-Alanine <=> Pyruvate. D-Amino acid + Pyruvate <=> 2-Oxo acid + D-Alanine (R01344, EC 2.6.1.21). Catalysed by D-alanine transaminase: dat.
L-Glutamine <=> D-Glutamine (R00579, EC 5.1.1.10). Catalysed by amino-acid racemase: MJA45_04115.
D-Glutamine => D-Glutamate. D-Glutamine + H2O <=> D-Glutamate + Ammonia (R01579, EC 3.5.1.2). Catalysed by phosphoribosylformylglycinamidine synthase subunit PurQ / glutaminase: purQ (MJA45_03665).
D-Glutamate => UDP-N-acetylmuramoyl-L-alanyl-D-glutamate. ATP + UDP-N-acetylmuramoyl-L-alanine + D-Glutamate <=> ADP + Orthophosphate + UDP-N-acetylmuramoyl-L-alanyl-D-glutamate (R02783, EC 6.3.2.9). Catalysed by UDP-N-acetylmuramoylalanine--D-glutamate ligase: murD (MJA45_11005).
N-Acetyl-D-glutamate <=> N-Acetyl-L-glutamate (R13097, EC 5.1.1.25). Catalysed by L-Ala-D/L-Glu epimerase / N-acetyl-D-glutamate racemase: MJA45_13260, MJA45_14385.
L-Glutamate <=> D-Glutamate (R00260, EC 5.1.1.3). Catalysed by glutamate racemase: racE (MJA45_19560).
L-Serine <=> D-Serine (R00589, EC 5.1.1.10). Catalysed by amino-acid racemase: MJA45_04115.
L-Ornithine <=> D-Ornithine (R00672, EC 5.1.1.10). Catalysed by amino-acid racemase: MJA45_04115.
D-Phenylalanine <=> Phenylpyruvate. D-Phenylalanine + 2-Oxoglutarate <=> Phenylpyruvate + D-Glutamate (R01582, EC 2.6.1.21). Catalysed by D-alanine transaminase: dat.
L-Cysteine <=> D-Cysteine (R00903, EC 5.1.1.10). Catalysed by amino-acid racemase: MJA45_04115.
LL-2,6-Diaminoheptanedioate <=> meso-2,6-Diaminoheptanedioate (R02735, EC 5.1.1.7). Catalysed by diaminopimelate epimerase: dapF (MJA45_11780).
meso-2,6-Diaminoheptanedioate => L-Lysine. meso-2,6-Diaminoheptanedioate <=> L-Lysine + CO2 (R00451, EC 4.1.1.20). Catalysed by diaminopimelate decarboxylase: lysA (MJA45_17080).
L-Lysine <=> D-Lysine (R00460, EC 5.1.1.10). Catalysed by amino-acid racemase: MJA45_04115.
D-Lysine => 6-Amino-2-oxohexanoate. D-Lysine + 2-Oxo acid <=> 6-Amino-2-oxohexanoate + D-Amino acid (R02851, EC 2.6.1.21). Catalysed by D-alanine transaminase: dat.

Compounds on the reference map, across all species
Pyruvate; L-Glutamate; 2-Oxoglutarate; Oxaloacetate; Glycine; L-Alanine; L-Lysine; L-Aspartate; L-Arginine; L-Glutamine; L-Serine; L-Methionine; L-Ornithine; L-Phenylalanine; Acetaldehyde; L-Cysteine; D-Alanine; Putrescine; L-Histidine; L-Proline; Phenylpyruvate; L-Threonine; D-Glutamate; D-Aspartate; 5-Aminopentanoate; 2,5-Dioxopentanoate; D-Ornithine; N-Acetyl-L-glutamate; LL-2,6-Diaminoheptanedioate; meso-2,6-Diaminoheptanedioate; UDP-N-acetylmuramoyl-L-alanyl-D-glutamate; D-Lysine; D-Serine; D-Proline; D-Arginine; D-Cysteine; D-Glutamine; D-Threonine; D-Methionine; D-Alanyl-D-alanine; 5-Amino-2-oxopentanoic acid; Hydroxyproline; 4-Methylthio-2-oxobutanoic acid; Bacitracin; Cadaverine; D-Lombricine; 5-Oxo-D-proline; D-Phenylalanine; N-Phospho-D-lombricine; 6-Amino-2-oxohexanoate; 2-Amino-4-oxopentanoic acid; cis-4-Hydroxy-D-proline; 1-Pyrroline-2-carboxylate; 5-Guanidino-2-oxopentanoate; 5-D-Glutamyl-D-glutamyl-peptide; (2R,4S)-2,4-Diaminopentanoate; O-D-Alanyl-poly(ribitol phosphate); 1-Pyrroline-4-hydroxy-2-carboxylate; D-Alanyl-alanyl-poly(glycerolphosphate); (2R,5S)-2,5-Diaminohexanoate; N-Acetyl-D-phenylalanine; 2-Amino-5-oxohexanoate; Linatine; 2-Oxo-4-hydroxy-5-aminovalerate; Pyrrole-2-carboxylate; D-Histidine; Staphylopine; (2S)-2-Amino-4-{[(1R)-1-carboxy-2-(1H-imidazol-4-yl)ethyl]amino}butanoate; N-Acetyl-D-glutamate

Related pathways
Glycolysis / Gluconeogenesis; Citrate cycle (TCA cycle); Alanine, aspartate and glutamate metabolism; Glycine, serine and threonine metabolism; Cysteine and methionine metabolism; Lysine biosynthesis; Lysine degradation; Arginine and proline metabolism; Histidine metabolism; Phenylalanine metabolism; Peptidoglycan biosynthesis; Pyruvate metabolism
